Regulon: ORUFI09G22030 targets (part 1 of 7)
Species: Oryza rufipogon
Database: PlantRegMap
Method: promoter scan with the factor's binding motif, no further support

Genes with the motif in their promoter (12425):
ORUFI09G13490, ORUFI03G00710, ORUFI07G24450, ORUFI01G01580, ORUFI12G04730, ORUFI01G15530, ORUFI02G33860, ORUFI07G11560, ORUFI05G26450, ORUFI12G17170, ORUFI06G04170, ORUFI01G24760, ORUFI08G22980, ORUFI09G04010, ORUFI06G19880, ORUFI11G11800, ORUFI02G26720, ORUFI04G04170, ORUFI01G32290, ORUFI08G23100, ORUFI11G18260, ORUFI04G01190, ORUFI12G00270, ORUFI05G14390, ORUFI04G03960,
ORUFI03G28930, ORUFI04G17660, ORUFI04G20700, ORUFI11G05870, ORUFI01G04550, ORUFI02G19150, ORUFI08G07810, ORUFI11G12060, ORUFI11G22100, ORUFI03G05200, ORUFI07G07590, ORUFI08G10550, ORUFI02G03250, ORUFI09G18740, ORUFI01G06950, ORUFI06G17390, ORUFI02G26100, ORUFI03G19820, ORUFI12G00510, ORUFI04G09670, ORUFI06G26650, ORUFI02G21390, ORUFI02G07880, ORUFI03G36160, ORUFI04G03600,
ORUFI03G11400, ORUFI03G40490, ORUFI03G14220, ORUFI01G33180, ORUFI10G15060, ORUFI06G23610, ORUFI04G15930, ORUFI07G23760, ORUFI03G03530, ORUFI07G03470, ORUFI03G35100, ORUFI04G20740, ORUFI02G31010, ORUFI04G28560, ORUFI01G39600, ORUFI08G04450, ORUFI03G14780, ORUFI12G19180, ORUFI01G46100, ORUFI04G22330, ORUFI03G42280, ORUFI08G26370, ORUFI01G21350, ORUFI08G00770, ORUFI01G31310,
ORUFI08G08240, ORUFI01G25480, ORUFI04G09600, ORUFI02G19270, ORUFI05G29720, ORUFI07G26140, ORUFI12G19570, ORUFI02G00410, ORUFI09G05620, ORUFI05G13930, ORUFI03G27210, ORUFI01G48150, ORUFI03G21800, ORUFI05G16290, ORUFI03G34640, ORUFI03G05770, ORUFI05G28050, ORUFI03G26440, ORUFI06G10690, ORUFI05G23930, ORUFI08G21140, ORUFI01G42990, ORUFI04G21660, ORUFI01G42750, ORUFI01G28650,
ORUFI02G01890, ORUFI05G22150, ORUFI05G24580, ORUFI02G19560, ORUFI02G31820, ORUFI07G15280, ORUFI03G17610, ORUFI07G18610, ORUFI10G00100, ORUFI12G03670, ORUFI01G44250, ORUFI07G08350, ORUFI01G00270, ORUFI02G31590, ORUFI09G20600, ORUFI04G04560, ORUFI07G09460, ORUFI04G02930, ORUFI03G20350, ORUFI07G14280, ORUFI09G05830, ORUFI08G02310, ORUFI02G00280, ORUFI08G18560, ORUFI11G03650,
ORUFI03G30480, ORUFI06G06440, ORUFI01G32320, ORUFI12G05700, ORUFI07G22280, ORUFI05G07640, ORUFI01G46060, ORUFI03G07200, ORUFI03G00820, ORUFI08G14190, ORUFI08G19770, ORUFI11G20620, ORUFI04G24460, ORUFI01G07660, ORUFI05G00810, ORUFI11G00100, ORUFI01G38320, ORUFI07G27480, ORUFI04G31510, ORUFI05G04440, ORUFI10G04510, ORUFI05G04900, ORUFI01G05830, ORUFI06G10140, ORUFI07G12070,
ORUFI04G14950, ORUFI05G03630, ORUFI02G25450, ORUFI03G12790, ORUFI12G17800, ORUFI12G13570, ORUFI11G13600, ORUFI07G26350, ORUFI02G39180, ORUFI07G10600, ORUFI09G11230, ORUFI10G18580, ORUFI03G05910, ORUFI07G02940, ORUFI04G22080, ORUFI10G00080, ORUFI06G14670, ORUFI10G08970, ORUFI05G19280, ORUFI12G20930, ORUFI05G01130, ORUFI02G10410, ORUFI07G17150, ORUFI10G12110, ORUFI01G27880,
ORUFI12G06050, ORUFI04G20430, ORUFI05G03720, ORUFI12G06170, ORUFI09G08620, ORUFI02G19400, ORUFI02G39910, ORUFI02G13360, ORUFI10G07940, ORUFI05G27040, ORUFI05G05340, ORUFI11G08250, ORUFI03G22380, ORUFI03G19040, ORUFI02G38210, ORUFI04G28290, ORUFI10G15770, ORUFI02G17810, ORUFI03G21830, ORUFI01G12690, ORUFI06G11120, ORUFI04G23260, ORUFI03G17440, ORUFI01G41900, ORUFI07G19000,
ORUFI04G00580, ORUFI10G20940, ORUFI04G17040, ORUFI11G21430, ORUFI12G16350, ORUFI02G37490, ORUFI03G36460, ORUFI01G22670, ORUFI07G16530, ORUFI08G15200, ORUFI03G15370, ORUFI09G20140, ORUFI03G09930, ORUFI11G08650, ORUFI06G04590, ORUFI11G03040, ORUFI11G09000, ORUFI10G15700, ORUFI03G29110, ORUFI12G14780, ORUFI02G15850, ORUFI06G20210, ORUFI12G20860, ORUFI09G15370, ORUFI10G02570,
ORUFI10G18110, ORUFI01G44160, ORUFI01G04430, ORUFI12G10390, ORUFI02G07870, ORUFI05G29310, ORUFI01G28480, ORUFI07G05390, ORUFI10G11700, ORUFI03G32860, ORUFI05G20770, ORUFI02G28360, ORUFI10G11960, ORUFI12G11410, ORUFI01G10440, ORUFI09G09690, ORUFI05G07380, ORUFI02G11680, ORUFI10G12020, ORUFI12G21120, EPlORUG00000000037, ORUFI06G04800, ORUFI05G25300, ORUFI01G06130, ORUFI07G11660,
ORUFI08G18700, ORUFI12G07520, ORUFI09G14220, ORUFI11G16720, ORUFI08G17790, ORUFI09G19590, ORUFI09G16970, ORUFI10G09430, ORUFI07G23660, ORUFI09G16630, ORUFI01G37050, ORUFI08G20880, ORUFI08G04400, ORUFI06G12450, ORUFI08G17280, ORUFI02G08030, ORUFI12G16020, ORUFI05G01870, ORUFI08G18460, ORUFI10G19790, ORUFI01G30030, ORUFI07G24440, ORUFI02G11010, ORUFI02G06980, ORUFI11G14490,
ORUFI02G08770, ORUFI01G02810, ORUFI08G18580, ORUFI02G40090, ORUFI04G20290, ORUFI09G20570, ORUFI07G22870, ORUFI01G00960, ORUFI03G41000, ORUFI05G05630, ORUFI09G10170, ORUFI05G15340, ORUFI02G37130, ORUFI05G23960, ORUFI09G17740, ORUFI11G25520, ORUFI12G09470, ORUFI07G16370, ORUFI08G08660, ORUFI04G30810, ORUFI04G25360, ORUFI02G24680, ORUFI11G13430, ORUFI06G02930, ORUFI01G05290,
ORUFI02G32850, ORUFI03G33380, ORUFI10G06950, ORUFI02G35310, ORUFI10G08610, ORUFI04G30440, ORUFI01G36930, ORUFI05G02610, ORUFI01G33760, ORUFI07G01240, ORUFI06G09000, ORUFI04G14070, ORUFI05G20610, ORUFI04G00360, ORUFI03G20310, ORUFI03G07490, ORUFI12G03340, ORUFI02G05550, ORUFI07G21520, ORUFI01G31080, ORUFI02G08830, ORUFI07G15240, ORUFI11G11090, ORUFI12G12860, ORUFI12G02600,
ORUFI12G17550, ORUFI07G03320, ORUFI01G49430, ORUFI04G11280, ORUFI09G17940, ORUFI04G02580, ORUFI02G31170, ORUFI07G04500, ORUFI08G01450, ORUFI02G09560, ORUFI05G26470, ORUFI06G20420, ORUFI05G08210, ORUFI06G03960, ORUFI07G06000, ORUFI01G29840, ORUFI01G07010, ORUFI01G42210, ORUFI07G14900, ORUFI01G20990, ORUFI06G28640, ORUFI04G14360, ORUFI02G01740, ORUFI03G09170, ORUFI01G36330,
ORUFI02G21210, ORUFI04G13250, EPlORUG00000003140, ORUFI08G24300, ORUFI03G22610, ORUFI08G25490, ORUFI03G24350, ORUFI01G47580, ORUFI08G03600, ORUFI12G14480, ORUFI04G00110, ORUFI01G33930, ORUFI07G23960, ORUFI07G21000, ORUFI01G10120, ORUFI08G13050, ORUFI10G14470, ORUFI09G15650, ORUFI01G11500, ORUFI09G12120, ORUFI11G19760, ORUFI11G16820, ORUFI04G22210, ORUFI11G01230, ORUFI07G00010,
ORUFI01G21330, ORUFI04G30800, ORUFI08G06570, ORUFI02G16440, ORUFI07G02330, ORUFI02G22860, ORUFI05G04230, ORUFI11G24410, ORUFI11G01210, ORUFI05G22900, ORUFI06G15240, ORUFI08G15420, ORUFI06G15140, ORUFI10G05840, ORUFI01G09850, ORUFI09G17490, ORUFI03G41420, ORUFI10G09840, ORUFI07G20270, ORUFI04G08430, ORUFI03G36370, ORUFI01G10480, ORUFI09G07380, ORUFI06G23240, ORUFI02G07180,
ORUFI02G07760, ORUFI01G46620, ORUFI04G15650, ORUFI04G18000, ORUFI02G01960, ORUFI06G01690, ORUFI03G25320, ORUFI07G05240, ORUFI09G04990, ORUFI01G49380, ORUFI08G24450, ORUFI11G21640, ORUFI02G19890, ORUFI01G25220, ORUFI01G30000, ORUFI01G19740, ORUFI12G14610, ORUFI11G15240, ORUFI12G02730, ORUFI03G05390, ORUFI11G20750, ORUFI06G18570, ORUFI01G39950, ORUFI06G19980, ORUFI03G25140,
ORUFI03G28280, ORUFI04G10780, ORUFI02G33920, ORUFI02G23920, ORUFI05G17980, ORUFI01G33570, ORUFI04G06880, ORUFI02G18030, ORUFI09G14380, ORUFI05G21290, ORUFI01G20930, ORUFI03G43000, ORUFI01G43480, ORUFI05G27110, ORUFI07G22740, ORUFI09G18270, ORUFI04G07920, ORUFI07G21880, ORUFI11G16260, ORUFI02G28160, ORUFI08G02840, ORUFI05G16170, EPlORUG00000000520, ORUFI02G28140, ORUFI11G15350,
ORUFI11G10110, ORUFI07G15030, ORUFI08G11090, ORUFI11G14060, ORUFI02G24930, ORUFI01G34140, ORUFI02G32820, ORUFI04G23800, ORUFI04G02880, ORUFI05G01700, ORUFI10G10400, ORUFI01G12880, ORUFI07G03130, ORUFI01G10760, ORUFI06G28860, ORUFI05G20620, ORUFI11G12110, ORUFI10G19070, ORUFI03G15680, EPlORUG00000000727, ORUFI01G39240, ORUFI05G01330, ORUFI06G02290, ORUFI08G17740, ORUFI02G00790,
ORUFI02G27170, ORUFI04G19470, ORUFI01G38420, ORUFI05G18810, ORUFI02G20330, ORUFI08G18780, ORUFI10G18040, ORUFI03G24770, ORUFI06G09520, ORUFI01G15740, ORUFI02G27600, ORUFI10G13390, ORUFI10G16000, ORUFI05G02780, ORUFI01G29800, ORUFI05G11680, ORUFI07G25070, ORUFI08G20060, ORUFI11G05320, ORUFI01G45410, ORUFI11G02910, ORUFI10G16480, ORUFI03G34010, ORUFI06G15820, ORUFI06G03980,
ORUFI01G22540, ORUFI01G25520, ORUFI11G18520, ORUFI02G35860, ORUFI12G04240, ORUFI07G06270, ORUFI03G42580, ORUFI01G24380, ORUFI07G10990, ORUFI06G19930, ORUFI05G09230, ORUFI02G14240, ORUFI04G17010, ORUFI07G05180, ORUFI03G08820, ORUFI03G10210, ORUFI11G15430, ORUFI12G11670, ORUFI04G13770, ORUFI07G15110, ORUFI03G40810, ORUFI01G14530, ORUFI02G09040, ORUFI12G05240, ORUFI11G19930,
ORUFI12G19910, ORUFI03G34800, ORUFI06G27430, ORUFI04G09330, ORUFI04G31650, ORUFI09G18410, ORUFI10G18700, ORUFI01G12450, ORUFI02G05860, ORUFI05G10640, EPlORUG00000000039, ORUFI11G02830, ORUFI05G02460, ORUFI10G09250, ORUFI05G00780, ORUFI10G02660, ORUFI03G40930, ORUFI05G20960, ORUFI01G04470, ORUFI10G20290, ORUFI10G14200, ORUFI12G20130, ORUFI01G27070, ORUFI10G13770, ORUFI01G48020,
ORUFI12G07920, ORUFI09G03450, ORUFI03G13040, ORUFI12G12980, ORUFI01G04320, ORUFI09G13310, ORUFI12G14550, ORUFI02G06050, EPlORUG00000000347, ORUFI02G21900, ORUFI09G05260, ORUFI09G15000, ORUFI03G41630, ORUFI06G25170, ORUFI01G23710, ORUFI05G25800, ORUFI08G24570, ORUFI04G32620, ORUFI08G01060, ORUFI10G08920, ORUFI06G01080, ORUFI02G10040, ORUFI10G13500, ORUFI10G04340, ORUFI08G19530,
ORUFI07G20250, ORUFI10G13470, ORUFI06G03640, ORUFI06G19170, ORUFI01G27940, ORUFI01G07520, ORUFI05G12080, ORUFI12G07830, ORUFI05G02910, ORUFI03G16360, EPlORUG00000002448, ORUFI02G39640, ORUFI08G21460, ORUFI04G32080, ORUFI07G09440, ORUFI04G15210, ORUFI12G15690, ORUFI03G41800, ORUFI05G15420, ORUFI07G09420, ORUFI09G16690, EPlORUG00000002922, ORUFI07G14320, ORUFI07G22530, ORUFI03G32320,
ORUFI05G15380, ORUFI02G20350, ORUFI07G09650, ORUFI05G02070, ORUFI07G19750, ORUFI10G04050, ORUFI03G27020, ORUFI01G09190, ORUFI05G12350, ORUFI07G11490, ORUFI05G01520, ORUFI07G21850, ORUFI09G08830, ORUFI07G20710, ORUFI02G20610, ORUFI03G33120, ORUFI01G37680, ORUFI08G24410, ORUFI03G26310, ORUFI03G42430, ORUFI09G15220, ORUFI07G24340, ORUFI08G22440, ORUFI10G00720, ORUFI04G31000,
ORUFI04G27150, ORUFI08G09770, ORUFI09G10190, ORUFI03G03630, ORUFI02G07980, ORUFI11G12290, ORUFI12G00220, ORUFI10G15210, ORUFI02G27150, ORUFI05G04730, ORUFI08G09590, ORUFI09G09890, ORUFI05G12580, ORUFI04G00570, ORUFI06G11060, ORUFI10G07590, ORUFI05G24840, ORUFI09G06480, ORUFI12G19990, ORUFI02G02080, ORUFI12G20220, ORUFI12G14440, ORUFI09G17120, ORUFI06G06930, ORUFI07G15640,
ORUFI12G14300, ORUFI11G11730, ORUFI10G08500, ORUFI12G04940, ORUFI07G22030, ORUFI02G25950, ORUFI06G23350, ORUFI02G19370, ORUFI03G10620, ORUFI02G16190, ORUFI12G16400, ORUFI06G24250, ORUFI06G28940, ORUFI08G00760, ORUFI06G13800, ORUFI04G09660, ORUFI01G12200, ORUFI04G28910, ORUFI07G10510, ORUFI04G19900, ORUFI06G12800, ORUFI01G29170, ORUFI07G11480, ORUFI03G11670, ORUFI04G02970,
ORUFI01G41960, ORUFI05G27380, EPlORUG00000000941, ORUFI05G20150, ORUFI04G06890, ORUFI11G03400, ORUFI04G11910, ORUFI01G20710, ORUFI09G10060, ORUFI03G14840, ORUFI09G01510, ORUFI04G19530, ORUFI07G20600, ORUFI07G11570, ORUFI05G18290, ORUFI02G19100, ORUFI05G05790, ORUFI04G17140, ORUFI12G14260, ORUFI04G13730, ORUFI05G15240, ORUFI11G17300, ORUFI06G23810, ORUFI02G37370, ORUFI04G29320,
ORUFI03G34820, ORUFI05G11700, ORUFI12G13220, ORUFI01G08270, ORUFI01G42810, ORUFI05G26240, ORUFI11G13050, ORUFI08G02650, ORUFI01G25180, ORUFI07G05810, ORUFI06G01360, ORUFI06G19470, ORUFI03G40090, ORUFI04G15440, ORUFI11G10120, ORUFI02G10700, ORUFI04G15010, EPlORUG00000000482, ORUFI06G24570, ORUFI05G22270, ORUFI10G16200, ORUFI02G02980, ORUFI11G04770, ORUFI03G38460, ORUFI09G11130,
ORUFI02G24510, ORUFI01G10850, ORUFI11G10930, ORUFI06G26630, ORUFI01G12440, ORUFI07G15920, ORUFI03G26230, ORUFI01G29010, ORUFI08G25820, ORUFI05G26610, ORUFI03G27710, ORUFI11G01540, ORUFI03G40620, ORUFI08G17980, ORUFI07G26660, ORUFI03G28710, ORUFI09G15110, ORUFI07G13970, ORUFI05G27730, ORUFI04G06240, ORUFI01G08920, ORUFI06G02010, ORUFI01G32380, ORUFI01G49140, ORUFI02G19350,
ORUFI08G06700, ORUFI04G26380, ORUFI03G26980, ORUFI06G30170, ORUFI01G34300, ORUFI06G26930, ORUFI02G17920, ORUFI01G15270, ORUFI09G17500, ORUFI06G04790, ORUFI03G40140, ORUFI05G30240, ORUFI06G02860, ORUFI02G02190, ORUFI04G25510, ORUFI07G03230, ORUFI04G26910, ORUFI01G05850, ORUFI11G16650, ORUFI12G18260, ORUFI09G20850, ORUFI02G18240, ORUFI11G19360, ORUFI11G09390, ORUFI02G10680,
ORUFI01G21320, ORUFI01G04840, ORUFI03G14920, ORUFI11G19000, ORUFI01G36590, ORUFI03G15910, ORUFI03G20300, ORUFI06G28910, ORUFI02G11080, ORUFI04G03230, ORUFI12G08000, ORUFI08G22230, ORUFI03G02010, ORUFI11G21160, ORUFI07G10880, ORUFI02G25220, ORUFI03G02230, ORUFI09G10880, ORUFI06G12560, ORUFI05G26760, ORUFI04G06340, ORUFI07G27310, ORUFI04G24800, ORUFI06G30250, ORUFI02G21030,
ORUFI08G22210, ORUFI06G16260, ORUFI12G11100, ORUFI11G16520, ORUFI03G07550, ORUFI01G21370, ORUFI01G34980, ORUFI09G06640, ORUFI04G17180, ORUFI05G01220, ORUFI08G15350, ORUFI03G17010, ORUFI01G34230, ORUFI05G22560, ORUFI02G35620, ORUFI01G09510, ORUFI03G01870, ORUFI03G43130, ORUFI06G29790, ORUFI03G13930, ORUFI06G16220, ORUFI08G15770, ORUFI12G09730, ORUFI09G06950, EPlORUG00000001879,
ORUFI08G08000, ORUFI03G16480, ORUFI04G23450, ORUFI03G00670, ORUFI07G20430, ORUFI05G00650, ORUFI11G05900, ORUFI05G12970, ORUFI07G02400, ORUFI02G09200, ORUFI03G40560, ORUFI06G04520, ORUFI06G29110, ORUFI06G10840, ORUFI06G26900, ORUFI02G17710, ORUFI02G24970, ORUFI12G18850, ORUFI12G21960, ORUFI06G02210, ORUFI08G17160, ORUFI01G47910, ORUFI11G03050, ORUFI02G14710, ORUFI06G03150,
ORUFI08G22020, ORUFI03G07940, ORUFI02G22780, ORUFI03G39980, ORUFI02G37050, ORUFI09G09560, ORUFI07G14690, ORUFI12G21740, ORUFI03G18160, ORUFI03G27220, ORUFI03G14240, ORUFI06G17840, ORUFI03G37410, ORUFI09G17600, ORUFI01G26040, ORUFI11G20330, ORUFI01G28360, ORUFI01G44410, ORUFI06G19370, ORUFI04G05410, ORUFI09G08450, ORUFI02G18210, ORUFI06G26550, ORUFI05G04980, ORUFI02G10760,
ORUFI07G17720, ORUFI07G03020, ORUFI09G14060, ORUFI07G05160, ORUFI07G10260, ORUFI08G22940, ORUFI02G01520, ORUFI07G18840, ORUFI11G13540, ORUFI07G10090, ORUFI12G18480, ORUFI08G01340, ORUFI06G23960, ORUFI02G11580, ORUFI04G11850, ORUFI05G23140, ORUFI09G06210, ORUFI08G19960, ORUFI04G05760, ORUFI10G03350, ORUFI01G10550, ORUFI08G23420, ORUFI05G19800, ORUFI01G29970, ORUFI03G37860,
ORUFI04G17090, ORUFI02G26080, ORUFI02G31980, ORUFI02G16310, ORUFI02G23930, ORUFI02G29050, ORUFI10G03220, ORUFI09G00740, ORUFI07G11550, ORUFI07G08660, ORUFI11G14410, ORUFI09G18040, ORUFI03G01820, ORUFI04G31550, ORUFI07G11690, ORUFI01G25580, ORUFI10G00250, ORUFI08G15780, ORUFI09G10370, ORUFI09G13520, ORUFI01G11640, ORUFI02G30310, ORUFI01G23850, ORUFI05G10340, ORUFI02G23100,
ORUFI06G29540, ORUFI10G13540, ORUFI02G14860, ORUFI05G28760, ORUFI09G14480, ORUFI02G31530, ORUFI11G16690, ORUFI06G01910, ORUFI02G21740, ORUFI04G32170, ORUFI06G29050, ORUFI04G24970, ORUFI03G42190, ORUFI12G08770, ORUFI01G11680, ORUFI03G42780, ORUFI02G37910, ORUFI11G23800, ORUFI07G13230, ORUFI03G23440, ORUFI11G08670, ORUFI10G17670, ORUFI06G10580, ORUFI02G06370, ORUFI01G21070,
ORUFI06G28980, ORUFI02G06680, ORUFI05G04360, ORUFI01G27960, ORUFI05G27400, ORUFI01G07960, ORUFI03G18940, ORUFI11G02920, ORUFI04G14860, ORUFI03G39610, ORUFI12G05640, ORUFI10G00630, ORUFI04G10750, ORUFI12G04040, ORUFI06G06010, ORUFI01G17090, EPlORUG00000003204, ORUFI06G24890, ORUFI05G09330, ORUFI08G04190, ORUFI01G23930, ORUFI09G21000, ORUFI03G12320, ORUFI09G19360, ORUFI09G18680,
ORUFI08G10690, ORUFI01G38860, ORUFI01G46360, ORUFI01G10880, ORUFI03G28230, ORUFI03G30960, ORUFI03G31920, ORUFI09G15630, EPlORUG00000002664, ORUFI12G04260, ORUFI02G37830, ORUFI09G00340, ORUFI03G42210, ORUFI05G05610, ORUFI01G17290, ORUFI09G17160, ORUFI01G35270, ORUFI06G09020, ORUFI05G05440, ORUFI07G16900, ORUFI01G43190, ORUFI06G25200, ORUFI06G06760, ORUFI11G17680, ORUFI02G38470,
ORUFI05G01290, ORUFI02G22070, ORUFI10G05970, ORUFI07G08070, ORUFI07G01450, ORUFI02G07130, ORUFI03G34170, ORUFI04G32440, ORUFI10G20960, ORUFI03G37910, ORUFI02G03470, ORUFI02G30280, ORUFI07G21590, ORUFI12G01260, ORUFI05G26210, ORUFI03G19280, ORUFI05G10490, ORUFI02G10290, ORUFI10G06260, ORUFI01G37930, ORUFI06G19620, ORUFI02G12090, ORUFI06G07320, ORUFI06G03610, EPlORUG00000001176,
ORUFI08G18120, ORUFI12G12080, ORUFI03G43460, ORUFI03G39530, ORUFI07G09030, ORUFI12G07360, ORUFI01G16560, ORUFI05G11530, ORUFI02G13620, ORUFI02G14500, ORUFI08G19050, ORUFI07G10830, ORUFI12G22100, ORUFI01G38270, ORUFI12G03390, EPlORUG00000001577, ORUFI10G17350, ORUFI11G09620, ORUFI01G38040, ORUFI06G27110, EPlORUG00000000374, ORUFI08G11980, ORUFI05G27050, EPlORUG00000002618, ORUFI11G03390,
ORUFI02G14170, ORUFI07G07930, ORUFI03G14120, ORUFI08G09190, ORUFI05G22080, ORUFI05G27190, ORUFI03G35220, ORUFI10G09230, ORUFI02G02440, ORUFI12G03560, ORUFI06G24440, ORUFI11G17140, ORUFI12G09070, ORUFI04G15030, ORUFI06G15630, ORUFI07G03650, ORUFI10G06030, ORUFI04G31100, ORUFI02G28780, ORUFI05G19080, ORUFI07G22540, ORUFI03G26180, ORUFI05G12730, ORUFI04G12030, ORUFI07G14410,
ORUFI07G27440, ORUFI04G00350, ORUFI03G29420, ORUFI07G22120, ORUFI08G04110, ORUFI09G06190, ORUFI06G21850, ORUFI02G11820, ORUFI03G38720, ORUFI07G17840, ORUFI11G13590, ORUFI03G22330, ORUFI12G00920, ORUFI11G11690, ORUFI01G38110, ORUFI03G14370, ORUFI04G21160, ORUFI05G14410, ORUFI05G15280, ORUFI06G03040, EPlORUG00000000504, ORUFI10G15950, ORUFI01G03470, ORUFI05G28110, ORUFI10G18550,
ORUFI06G29680, ORUFI12G10700, ORUFI03G15740, ORUFI08G17600, ORUFI12G21130, ORUFI04G24770, ORUFI08G01390, ORUFI03G24540, ORUFI01G45030, ORUFI05G08340, ORUFI07G08620, ORUFI04G01260, EPlORUG00000000711, ORUFI07G06120, ORUFI02G34160, ORUFI08G17190, ORUFI02G14650, ORUFI05G09340, ORUFI08G12410, ORUFI11G08560, ORUFI03G42910, ORUFI02G38000, ORUFI01G47090, ORUFI02G17420, ORUFI10G19190,
ORUFI02G23670, ORUFI06G29710, ORUFI11G09480, ORUFI06G04260, ORUFI06G23690, ORUFI10G20430, ORUFI11G22460, ORUFI07G18210, ORUFI04G30490, ORUFI05G23260, ORUFI02G33040, ORUFI05G29890, ORUFI05G14810, ORUFI12G05360, ORUFI07G02130, ORUFI04G28860, ORUFI06G04510, ORUFI07G15880, ORUFI12G22660, ORUFI04G13340, ORUFI03G22710, ORUFI01G22630, ORUFI07G17400, ORUFI01G11120, ORUFI05G17810,
ORUFI03G01350, ORUFI04G31200, ORUFI05G26370, ORUFI01G08300, ORUFI07G24900, ORUFI02G21180, ORUFI08G12570, ORUFI04G13500, ORUFI03G14350, ORUFI02G27950, ORUFI01G09830, ORUFI07G06380, ORUFI11G21070, ORUFI04G16730, ORUFI06G15310, ORUFI05G11580, ORUFI03G28900, ORUFI01G43810, ORUFI03G24700, ORUFI06G05260, ORUFI02G38580, ORUFI07G14210, ORUFI06G23570, ORUFI06G22990, ORUFI03G20550,
ORUFI12G07480, ORUFI02G07050, ORUFI09G06090, ORUFI03G34510, ORUFI04G31090, ORUFI07G08480, ORUFI07G11580, ORUFI07G22700, ORUFI08G24600, ORUFI02G38780, ORUFI06G02430, ORUFI02G20790, ORUFI01G21940, ORUFI07G15480, ORUFI07G24490, ORUFI04G13310, ORUFI01G01010, ORUFI05G14900, ORUFI01G23320, ORUFI03G07740, ORUFI09G12280, ORUFI10G17070, ORUFI10G09100, ORUFI02G37940, ORUFI05G24120,
ORUFI03G06300, ORUFI05G04620, ORUFI06G25990, ORUFI02G05590, ORUFI03G10340, ORUFI03G32910, ORUFI09G12490, ORUFI02G26090, ORUFI03G16390, ORUFI11G14070, ORUFI03G41070, ORUFI02G35650, ORUFI04G29670, ORUFI10G16210, ORUFI08G07550, ORUFI11G05700, ORUFI08G17260, ORUFI12G20060, ORUFI09G15510, ORUFI02G37320, ORUFI10G05560, ORUFI07G26530, ORUFI10G20100, ORUFI03G25110, ORUFI11G20550,
ORUFI09G12760, ORUFI10G02010, ORUFI06G29080, ORUFI09G11190, ORUFI08G16880, ORUFI07G25350, ORUFI06G28280, ORUFI07G07180, ORUFI02G36120, ORUFI12G20630, ORUFI01G44590, ORUFI11G24050, ORUFI11G09720, ORUFI02G06130, ORUFI04G31070, ORUFI03G15550, ORUFI07G25240, ORUFI12G18640, ORUFI04G17880, ORUFI09G01480, ORUFI12G18210, ORUFI12G15060, ORUFI01G32190, ORUFI01G03640, ORUFI02G08130,
ORUFI03G02070, ORUFI03G43410, ORUFI01G42110, ORUFI11G08440, ORUFI08G13510, ORUFI01G47080, ORUFI11G05370, ORUFI05G28620, ORUFI02G36450, ORUFI09G16860, ORUFI12G10550, ORUFI12G12320, ORUFI04G30220, ORUFI05G26010, ORUFI01G02520, ORUFI01G22440, ORUFI07G03910, ORUFI08G08680, ORUFI04G07140, ORUFI07G03190, ORUFI12G22110, ORUFI07G28170, ORUFI03G43670, ORUFI03G31990, ORUFI03G37520,
ORUFI02G18360, ORUFI03G07500, ORUFI12G13410, ORUFI11G17020, ORUFI06G18210, ORUFI09G16390, ORUFI03G37460, ORUFI06G07570, ORUFI06G04680, ORUFI08G15940, ORUFI03G02030, ORUFI04G20190, ORUFI02G40080, ORUFI10G11860, ORUFI03G18090, ORUFI01G31140, ORUFI07G23320, ORUFI05G03680, ORUFI06G24920, ORUFI03G39210, ORUFI01G30600, ORUFI01G06470, ORUFI07G24560, ORUFI01G15350, ORUFI09G04400,
ORUFI06G05220, ORUFI01G09600, ORUFI03G29160, ORUFI07G24510, ORUFI10G19560, ORUFI02G19020, ORUFI06G02790, ORUFI06G09770, ORUFI06G04420, ORUFI11G03840, ORUFI12G05590, ORUFI08G03400, ORUFI04G32090, ORUFI01G16370, ORUFI09G20650, ORUFI04G24510, ORUFI12G09790, ORUFI01G48740, ORUFI11G03160, ORUFI10G01090, ORUFI02G29070, ORUFI04G31890, ORUFI10G02690, ORUFI01G42290, ORUFI12G11170,
ORUFI01G16680, ORUFI02G14700, ORUFI07G22190, ORUFI03G39690, ORUFI08G23250, ORUFI12G10420, ORUFI08G01430, ORUFI02G19970, ORUFI06G22470, ORUFI06G23550, ORUFI07G13040, ORUFI02G10910, ORUFI07G23250, ORUFI01G48970, ORUFI03G30170, ORUFI02G38680, ORUFI09G20380, ORUFI04G06740, ORUFI08G25970, ORUFI09G16930, ORUFI03G00840, ORUFI05G01250, ORUFI02G12820, ORUFI01G26190, ORUFI08G15600,
ORUFI08G20860, ORUFI08G10160, ORUFI05G02940, ORUFI02G38350, ORUFI05G00930, EPlORUG00000000712, ORUFI09G14230, ORUFI04G12650, ORUFI01G12550, ORUFI12G14720, EPlORUG00000002732, ORUFI05G02690, ORUFI06G13380, ORUFI06G25590, ORUFI04G07880, ORUFI09G02900, ORUFI08G13290, ORUFI06G25250, ORUFI02G11190, ORUFI04G29000, ORUFI02G13260, ORUFI06G02760, ORUFI04G28500, ORUFI01G19300, ORUFI01G38680,
ORUFI11G00410, ORUFI06G19080, ORUFI09G01520, ORUFI03G30140, ORUFI07G01650, ORUFI09G20390, ORUFI12G05980, ORUFI03G22920, ORUFI11G19780, ORUFI02G37650, ORUFI04G06480, ORUFI02G05180, ORUFI03G18430, ORUFI12G17060, ORUFI02G39900, ORUFI05G27990, ORUFI02G08870, ORUFI01G20660, ORUFI11G02550, ORUFI07G27610, ORUFI03G01720, ORUFI04G21540, ORUFI02G02510, EPlORUG00000003098, ORUFI07G11890,
ORUFI08G08960, ORUFI02G31260, ORUFI06G04750, ORUFI04G12710, ORUFI10G20720, ORUFI02G00340, ORUFI05G13090, ORUFI10G09560, ORUFI03G13730, ORUFI03G10850, ORUFI11G18680, ORUFI11G19440, ORUFI11G06030, ORUFI03G42350, ORUFI05G16400, ORUFI04G23670, ORUFI02G01100, ORUFI01G41170, ORUFI10G11590, ORUFI05G26710, ORUFI04G25160, ORUFI01G07850, ORUFI10G08090, ORUFI08G21040, ORUFI06G21350,
ORUFI07G23560, EPlORUG00000000180, ORUFI03G42410, ORUFI10G13440, ORUFI05G24140, ORUFI10G16220, ORUFI05G00330, ORUFI08G09250, ORUFI04G18030, ORUFI12G15220, ORUFI02G02880, ORUFI02G10030, ORUFI01G20480, ORUFI07G07390, ORUFI09G21170, ORUFI09G08550, ORUFI09G08780, ORUFI02G03210, ORUFI02G00900, EPlORUG00000000109, ORUFI02G11870, ORUFI11G13900, ORUFI02G20560, ORUFI02G11980, ORUFI01G39110,
ORUFI11G21970, ORUFI03G32500, ORUFI03G14050, ORUFI01G46350, ORUFI01G45820, ORUFI05G23950, ORUFI07G26450, ORUFI04G05010, ORUFI01G21200, ORUFI12G22340, ORUFI11G08400, ORUFI01G13340, ORUFI03G33860, ORUFI04G24120, ORUFI04G00150, ORUFI07G21900, ORUFI02G15480, ORUFI06G22600, ORUFI02G32710, ORUFI03G43280, ORUFI07G10790, ORUFI04G13890, ORUFI10G11280, ORUFI12G00200, ORUFI01G03130,
ORUFI07G02060, ORUFI12G11220, ORUFI10G17400, ORUFI05G00070, ORUFI03G36480, ORUFI06G04780, ORUFI04G06660, ORUFI05G01270, ORUFI07G23060, ORUFI07G28030, ORUFI10G02950, ORUFI01G10080, ORUFI04G15320, ORUFI07G24430, ORUFI03G24240, ORUFI05G11200, ORUFI01G07110, ORUFI04G14230, ORUFI02G19450, ORUFI03G32740, ORUFI10G17410, ORUFI01G47640, ORUFI09G19620, ORUFI03G39030, ORUFI04G08010,
ORUFI11G17770, ORUFI12G11750, ORUFI01G24970, ORUFI05G17990, ORUFI03G06020, ORUFI02G05170, ORUFI09G03390, ORUFI03G08120, ORUFI02G26670, ORUFI11G07480, ORUFI12G19550, ORUFI03G35760, ORUFI08G07750, ORUFI08G07620, ORUFI11G16850, ORUFI12G04870, ORUFI05G07480, ORUFI12G07970, ORUFI09G04940, ORUFI03G37250, ORUFI05G08180, ORUFI08G19450, ORUFI05G03570, ORUFI10G13070, ORUFI06G05320,
ORUFI07G17670, ORUFI02G17610, ORUFI09G16000, ORUFI03G31080, ORUFI01G38750, ORUFI12G16170, ORUFI04G25460, ORUFI07G00630, ORUFI03G41160, ORUFI09G15580, ORUFI03G05540, ORUFI03G31030, ORUFI08G08020, ORUFI05G04610, ORUFI02G01070, ORUFI03G12600, ORUFI04G08160, ORUFI03G35770, ORUFI03G39810, ORUFI07G24100, ORUFI12G08710, ORUFI08G21620, ORUFI08G23810, ORUFI02G26490, EPlORUG00000000660,
ORUFI06G13590, ORUFI01G09210, ORUFI08G22410, ORUFI01G34450, ORUFI01G04910, ORUFI01G12860, ORUFI07G26850, ORUFI08G03120, ORUFI10G19900, ORUFI11G00800, ORUFI08G04780, ORUFI11G21540, ORUFI06G23030, ORUFI02G14580, ORUFI02G02070, ORUFI09G00910, ORUFI01G48260, ORUFI01G42520, ORUFI12G13130, ORUFI05G23900, ORUFI01G09890, ORUFI01G23790, ORUFI03G09550, ORUFI11G23670, ORUFI01G41150,
ORUFI02G23750, ORUFI01G33620, ORUFI09G20450, ORUFI06G25670, ORUFI04G06620, ORUFI06G15540, ORUFI03G10450, ORUFI06G29870, ORUFI08G06100, ORUFI04G18170, ORUFI03G07590, ORUFI05G10460, ORUFI04G30650, ORUFI05G12800, ORUFI05G10950, ORUFI02G18410, ORUFI09G01870, ORUFI06G05860, ORUFI08G11280, ORUFI04G15790, ORUFI02G24140, ORUFI03G16840, ORUFI11G15810, ORUFI07G07900, ORUFI04G29240,
ORUFI11G16480, ORUFI10G02900, ORUFI09G09370, ORUFI10G02370, ORUFI04G14890, ORUFI11G19940, ORUFI07G25120, ORUFI09G07930, ORUFI11G10880, ORUFI01G36060, ORUFI08G18850, ORUFI08G22620, ORUFI01G35710, ORUFI01G09860, ORUFI08G16470, ORUFI01G08630, ORUFI02G21950, ORUFI11G02000, ORUFI03G37060, ORUFI07G21120, ORUFI01G28530, ORUFI08G22850, ORUFI12G04510, ORUFI12G05160, ORUFI03G04250,
ORUFI03G28760, ORUFI07G28390, ORUFI03G04110, ORUFI04G13220, ORUFI01G08400, ORUFI11G24850, ORUFI04G19550, ORUFI09G12560, ORUFI07G10730, ORUFI04G17210, ORUFI07G25970, ORUFI02G02580, ORUFI05G21790, ORUFI01G12210, ORUFI07G20630, ORUFI07G22610, ORUFI07G26330, ORUFI07G18020, ORUFI08G11360, ORUFI07G15040, ORUFI04G27810, ORUFI02G07940, ORUFI01G46040, ORUFI09G06330, ORUFI02G33430,
ORUFI06G22870, ORUFI04G09510, ORUFI01G19670, ORUFI05G26530, ORUFI01G34200, ORUFI05G14960, ORUFI02G19750, ORUFI04G04580, ORUFI02G22170, ORUFI07G06490, ORUFI01G33970, ORUFI06G24740, ORUFI10G14730, ORUFI02G12620, ORUFI06G01790, ORUFI03G34780, ORUFI10G05820, ORUFI03G14630, ORUFI01G15180, ORUFI05G17110, EPlORUG00000002612, ORUFI12G18390, ORUFI10G07130, ORUFI10G08520, ORUFI08G18960,
ORUFI08G21150, ORUFI05G20800, ORUFI05G03620, ORUFI09G09580, ORUFI11G19040, ORUFI05G07530, ORUFI02G27870, ORUFI02G08980, ORUFI02G03930, ORUFI03G25260, ORUFI03G04450, ORUFI02G23420, ORUFI02G29080, ORUFI02G01580, ORUFI11G02440, ORUFI01G06170, ORUFI12G02930, EPlORUG00000003097, ORUFI09G06300, ORUFI06G12300, ORUFI06G00750, ORUFI06G26960, ORUFI12G03900, ORUFI04G01430, ORUFI03G23760,
ORUFI03G13480, ORUFI12G18090, ORUFI02G24960, ORUFI10G15180, ORUFI04G10690, ORUFI02G01860, ORUFI06G12570, ORUFI04G27110, ORUFI03G32880, ORUFI03G10370, ORUFI03G22090, ORUFI07G11650, ORUFI01G40960, EPlORUG00000000543, ORUFI04G24090, ORUFI03G27740, ORUFI11G22020, ORUFI08G04230, ORUFI02G34390, ORUFI03G28430, ORUFI12G20940, ORUFI05G18610, ORUFI09G09880, ORUFI09G10110, ORUFI05G27330,
ORUFI05G19190, ORUFI01G04690, ORUFI09G00200, ORUFI07G01360, ORUFI04G01740, ORUFI08G18940, ORUFI02G35420, ORUFI03G19900, ORUFI06G24870, ORUFI10G15910, ORUFI01G17920, ORUFI01G19980, ORUFI11G01570, ORUFI03G23510, ORUFI09G17860, ORUFI03G24610, ORUFI01G11150, ORUFI10G08270, ORUFI09G07540, ORUFI10G04310, ORUFI12G09920, ORUFI12G02540, ORUFI02G29790, ORUFI05G20360, ORUFI07G16590,
ORUFI09G14760, ORUFI03G35260, ORUFI02G19740, ORUFI05G26690, ORUFI02G01270, ORUFI05G03710, ORUFI05G09210, ORUFI11G05970, ORUFI02G38520, ORUFI10G18070, ORUFI10G04680, ORUFI09G18540, ORUFI03G43080, ORUFI04G20980, ORUFI12G17630, ORUFI05G19560, ORUFI08G08290, ORUFI01G42230, ORUFI01G00090, ORUFI10G02420, ORUFI03G02460, ORUFI07G01680, ORUFI03G01990, ORUFI08G11140, ORUFI08G15120
